Protein ubiquitination in Penicillium decumbens

Class: Protein modification. Proteins placed by automatic annotation (unreviewed entries).

Other members. Genes: PENDEC_c033G01047 (A0A1V6NV52), PENDEC_c023G02960 (A0A1V6P0B0), PENDEC_c023G05896 (A0A1V6P1F7), PENDEC_c016G03652 (A0A1V6P8G9), PENDEC_c012G06577 (A0A1V6PAL9), PENDEC_c009G06096 (A0A1V6PCX1), PENDEC_c009G06645 (A0A1V6PD72), PENDEC_c004G05876 (A0A1V6PHE6), PENDEC_c003G03105 (A0A1V6PJS3), PENDEC_c002G01652 (A0A1V6PLD9), PENDEC_c002G04201 (A0A1V6PLM0), PENDEC_c001G03309 (A0A1V6PMX8), PENDEC_c001G06003 (A0A1V6PN79)
